Oxidative Phosphorylation in Arthrobacter rhombi B Ar 00 02
Subsystem of EMBL GEMs Arthrobacter rhombi B Ar 00 02, a genome-scale metabolic model of Arthrobacter rhombi B Ar 00 02. It holds 11 reactions and 23 genes.
The model file names no subsystems; reactions are grouped by the subsystem or pathway that their identifiers have in BiGG, VMH, KEGG or MetaCyc, so a group may be only a fragment of its pathway.

1. Glucose dehydrogenase (ubiquinone-8 as acceptor) (periplasm)
   Ubiquinone-8 [cytosol] + D-Glucose [periplasm] + H2O [periplasm] → Ubiquinol-8 [cytosol] + D-Gluconate [periplasm] + H+ [periplasm]
   Genes: WP_086997226.1

2. L-Lactate dehydrogenase (ubiquinone), EC 1.1.2.3
   L-Lactate + Ubiquinone-8 → Pyruvate + Ubiquinol-8  (cytosol)
   Genes: WP_086995932.1 or (WP_086995980.1 and WP_086995983.1 and WP_086996260.1)

3. Pyruvate oxidase
   H2O + Pyruvate + Ubiquinone-8 → Acetate + CO2 + Ubiquinol-8  (cytosol)
   Genes: WP_086996903.1 or WP_086997205.1

4. NADPH Quinone Reductase (Ubiquinone-8)
   H+ + NADPH + Ubiquinone-8 → NADP+ + Ubiquinol-8  (cytosol)
   Genes: WP_086997286.1

5. Nitrate reductase (Ubiquinol-8)
   2 H+ [cytosol] + Nitrate [cytosol] + Ubiquinol-8 [cytosol] → H2O [cytosol] + Nitrite [cytosol] + Ubiquinone-8 [cytosol] + 2 H+ [extracellular space]
   Genes: WP_086994377.1 and WP_086994380.1 and WP_086994383.1 and WP_086994386.1

6. QRr
   H+ + NADPH + Ubiquinone → NADP+ + Ubiquinol  (cytosol)
   Genes: WP_086995115.1

7. Thioredoxin reductase (NADPH), EC 1.8.1.9
   H+ + NADPH + Oxidized thioredoxin → NADP+ + Reduced thioredoxin  (cytosol)
   Genes: WP_086994894.1 or WP_086996513.1 or WP_086997193.1

8. CYO1a
   2 H+ [cytosol] + 2 Ferricytochrome c [cytosol] + Ubiquinol [cytosol] → 2 H+ [extracellular space] + 2 Ferrocytochrome c C42H53FeN8O6S2 [cytosol] + Ubiquinone [cytosol]
   Genes: WP_087001160.1 and WP_087001162.1 and WP_087001164.1

9. CYO1b
   0.5 O2 + 2 Ferrocytochrome c C42H53FeN8O6S2 → H2O + 2 Ferricytochrome c  (cytosol)
   Genes: WP_087000779.1 and WP_087000781.1 and WP_087001002.1 and WP_087001158.1

10. L-Lactate dehydrogenase (menaquinone), EC 1.1.2.3
   L-Lactate + Menaquinone 8 → Menaquinol 8 + Pyruvate  (cytosol)
   Genes: WP_086995932.1 or (WP_086995980.1 and WP_086995983.1 and WP_086996260.1)

11. Nitrate reductase (Menaquinol-8)
   2 H+ [cytosol] + Menaquinol 8 [cytosol] + Nitrate [cytosol] → H2O [cytosol] + Menaquinone 8 [cytosol] + Nitrite [cytosol] + 2 H+ [extracellular space]
   Genes: WP_086994377.1 and WP_086994380.1 and WP_086994383.1 and WP_086994386.1

Genes: WP_087001160.1, WP_087001162.1, WP_087001164.1, WP_087000779.1, WP_087000781.1, WP_087001002.1, WP_087001158.1, WP_086997226.1, WP_086995932.1, WP_086995980.1, WP_086995983.1, WP_086996260.1, WP_086997286.1, WP_086994377.1, WP_086994380.1, WP_086994383.1, WP_086994386.1, WP_086996903.1, WP_086997205.1, WP_086995115.1, WP_086994894.1, WP_086996513.1, WP_086997193.1